L-leucine biosynthesis in Pseudomonas syringae

Class: Amino-acid biosynthesis. Proteins placed by automatic annotation (unreviewed entries).

Sub-pathway: L-leucine from 3-methyl-2-oxobutanoate
Step 1 of 4: 2-isopropylmalate synthase (EC 2.3.3.13). Genes: leuA (IV01_21730, A0A085VCD0)
  3-methyl-2-oxobutanoate + acetyl-CoA + H2O = (2S)-2-isopropylmalate + CoA + H(+) [RHEA:21524]
Step 2 of 4: 3-isopropylmalate dehydratase (EC 4.2.1.33). Genes: leuD (IV01_14780, A0A085VHC5), leuC (IV01_14785, A0A085VHC6)
  (2R,3S)-3-isopropylmalate = (2S)-2-isopropylmalate [RHEA:32287]
Step 3 of 4: 3-isopropylmalate dehydrogenase (EC 1.1.1.85). Genes: leuB (IV01_14770, A0A085VHC3)
  (2R,3S)-3-isopropylmalate + NAD(+) = 4-methyl-2-oxopentanoate + CO2 + NADH [RHEA:32271]
Step 4 of 4: branched-chain-amino-acid transaminase (EC 2.6.1.42). Genes: IV01_20420 (A0A085VD21)
  L-valine + 2-oxoglutarate = 3-methyl-2-oxobutanoate + L-glutamate [RHEA:24813]
  L-leucine + 2-oxoglutarate = 4-methyl-2-oxopentanoate + L-glutamate [RHEA:18321]
  L-isoleucine + 2-oxoglutarate = (S)-3-methyl-2-oxopentanoate + L-glutamate [RHEA:24801]
